UDP-alpha-D-glucuronate biosynthesis in Cellulomonas composti

Class: Nucleotide-sugar biosynthesis. Proteins placed by automatic annotation (unreviewed entries).

Sub-pathway: UDP-alpha-D-glucuronate from UDP-alpha-D-glucose
Step 1 of 1: UDP-glucose 6-dehydrogenase (EC 1.1.1.22). Genes: CCO02nite_24990 (A0A511JCW6)
  UDP-alpha-D-glucose + 2 NAD(+) + H2O = UDP-alpha-D-glucuronate + 2 NADH + 3 H(+) [RHEA:23596]
